Spliceosome - Solanum verrucosum
KEGG pathway sver03040
Organism: Solanum verrucosum (Eukaryotes > Plants > Eudicots > Nightshade family)
The steps and any description are KEGG's general ones. This genome's genes are matched to them by orthology.
Only part of this genome's gene assignments is listed here.
Class: Genetic Information Processing > Transcription

[Genes]
  125811878: SNW domain-containing protein 1 [K06063]
  125815307: peptidyl-prolyl isomerase H (cyclophilin H) [K09567; EC 5.2.1.8]
  125807816: small nuclear ribonucleoprotein SmD1b-like [K11087]
  125832277: U2 small nuclear ribonucleoprotein A' [K11092]
  125821883: U1 small nuclear ribonucleoprotein 70kDa [K11093]
  125807600: U2 small nuclear ribonucleoprotein B'' [K11094]
  125808225: small nuclear ribonucleoprotein D2 [K11096]
  125840963: small nuclear ribonucleoprotein F [K11098]
  125837010: U4/U6.U5 tri-snRNP-associated protein 1 [K11984]
  125835839: U6 snRNA-associated Sm-like protein LSm3 [K12622]
  125808788: U6 snRNA-associated Sm-like protein LSm5 [K12624]
  125835016: U6 snRNA-associated Sm-like protein LSm6 [K12625]
  125825351: U6 snRNA-associated Sm-like protein LSm7 [K12626]
  125808016: U6 snRNA-associated Sm-like protein LSm8 [K12627]
  125818615: U4/U6 small nuclear ribonucleoprotein PRP4 [K12662]
  125824316: peptidyl-prolyl cis-trans isomerase-like 1 [K12733; EC 5.2.1.8]
  125828468: ATP-dependent RNA helicase DDX46/PRP5 [K12811; EC 5.6.2.7]
  125834803: pre-mRNA-splicing factor ATP-dependent RNA helicase DHX38/PRP16 [K12815; EC 5.6.2.6]
  125825412: pre-mRNA-splicing factor ATP-dependent RNA helicase DEAH10 [K12818; EC 5.6.2.6]
  125810427: pre-mRNA-splicing factor ATP-dependent RNA helicase DHX15/PRP43 [K12820; EC 5.6.2.6]
  125824757: RNA-binding protein 25 [K12822]
  125818568: transcription elongation regulator 1 [K12824]
  125826321: splicing factor 3A subunit 2 [K12826]
  125833180: splicing factor 3A subunit 3 [K12827]
  125807047: splicing factor 3B subunit 1 [K12828]
  125819078: splicing factor 3B subunit 5 [K12832]
  125836871: pre-mRNA branch site protein p14 [K12833]
  125811497: PHD finger-like domain-containing protein 5A [K12834]
  125810429: ATP-dependent RNA helicase DDX42 [K12835; EC 5.6.2.7]
  125815751: survival of motor neuron-related-splicing factor 30 [K12839]
  125836359: splicing factor 45 [K12840]
  125813321: U2-associated protein SR140 [K12842]
  125826510: U4/U6 small nuclear ribonucleoprotein PRP31 [K12844]
  125823281: U4/U6.U5 tri-snRNP-associated protein 3 [K12846]
  125836282: U4/U6.U5 tri-snRNP-associated protein 2 [K12847]
  125815352: U4/U6.U5 tri-snRNP component SNU23 [K12848]
  125815344: pre-mRNA-splicing factor 38A [K12849]
  125819064: pre-mRNA-splicing factor 38B [K12850]
  125824474: 116 kDa U5 small nuclear ribonucleoprotein component [K12852]
  125807554: pre-mRNA-splicing helicase BRR2 [K12854; EC 5.6.2.6]
  125817614: pre-mRNA-processing factor 6 [K12855]
  125817283: pre-mRNA-processing factor 8 [K12856]
  125819081: pre-mRNA-splicing factor CDC5/CEF1 [K12860]
  125832123: pre-mRNA-splicing factor SPF27 [K12861]
  125815570: pleiotropic regulator 1 [K12862]
  125822538: beta-catenin-like protein 1 [K12864]
  125835639: polyglutamine-binding protein 1 [K12865]
  125833629: uncharacterized protein LOC125833629 [K12867]
  125831571: pre-mRNA-splicing factor ISY1 [K12870]
  125820981: zinc finger CCCH domain-containing protein 49-like [K12872]
  125834280: zinc finger CCCH domain-containing protein 49-like [K12872]
  125810565: intron-binding protein aquarius [K12874]
  125823175: protein mago nashi [K12877]
  125815274: THO complex subunit 1 [K12878]
  125825308: THO complex subunit 2 [K12879]
  125809205: THO complex subunit 3 [K12880]
  125821262: nuclear cap-binding protein subunit 1 [K12882]
  125825245: nuclear cap-binding protein subunit 2 [K12883]
  125814154: serine/arginine-rich splicing factor SC35-like isoform X1 [K12891]
  125816619: serine/arginine-rich splicing factor SC35-like [K12891]
  125810175: serine/arginine-rich splicing factor RS31-like isoform X1 [K12893]
  125832969: serine/arginine-rich splicing factor RS41-like isoform X1 [K12893]
  125821757: ATP-dependent RNA helicase [K13025; EC 5.6.2.7]
  125807621: RNA-binding protein FUS [K13098]
  125826525: G patch domain and KOW motifs-containing protein [K13101]
  125810255: pre-mRNA-splicing factor CWC26 [K13106]
  125821134: smad nuclear-interacting protein 1 [K13108]
  125811350: THO complex subunit 5 [K13174]
  125821375: THO complex subunit 6 [K13175]
  125812586: THO complex subunit 7A-like [K13176]
  125826968: splicing factor YJU2 [K28527]
